# Amino acid metabolism > biosynthesis > glutamate family > histidine > ribose-phosphate diphosphokinase

Organism: Secale cereale
Source: MapMan bin assignment (PLAZA 5.0)

Genes assigned to this bin (3):
- GWHGASIY015926
- GWHGASIY032718
- GWHGASIY043268

Identifier: 4.1.1.2.1
Parent bin: Amino acid metabolism > biosynthesis > glutamate family > histidine
